Urea degradation in Clostridium fungisolvens

Class: Nitrogen metabolism. Proteins placed by automatic annotation (unreviewed entries).

Sub-pathway: CO(2) and NH(3) from urea (urease route)
Step 1 of 1: urease (EC 3.5.1.5). Genes: ureC (bsdtw1_00804, A0A6V8SBY1), ureA (bsdtw1_00802, A0A6V8SBZ8), ureB (bsdtw1_00803, A0A6V8SHZ4)
  urea + 2 H2O + H(+) = hydrogencarbonate + 2 NH4(+) [RHEA:20557]
